L-proline biosynthesis in Bryocella elongata

Class: Amino-acid biosynthesis. Proteins placed by automatic annotation (unreviewed entries).

Sub-pathway: L-glutamate 5-semialdehyde from L-glutamate
Step 1 of 2: glutamate 5-kinase (EC 2.7.2.11). Genes: proB (SAMN05421819_3004, A0A1H6AAV6)
  L-glutamate + ATP = L-glutamyl 5-phosphate + ADP [RHEA:14877]
Step 2 of 2: glutamate-5-semialdehyde dehydrogenase (EC 1.2.1.41). Genes: proA (SAMN05421819_3005, A0A1H6AAX6)
  L-glutamate 5-semialdehyde + phosphate + NADP(+) = L-glutamyl 5-phosphate + NADPH + H(+) [RHEA:19541]

Sub-pathway: L-proline from L-glutamate 5-semialdehyde
Step 1 of 1: pyrroline-5-carboxylate reductase (EC 1.5.1.2). Genes: proC (SAMN05421819_2794, A0A1H5ZQR9)
  L-proline + NAD(+) = (S)-1-pyrroline-5-carboxylate + NADH + 2 H(+) [RHEA:14105]
  L-proline + NADP(+) = (S)-1-pyrroline-5-carboxylate + NADPH + 2 H(+) [RHEA:14109]
